Reactions with no subsystem in unclassified Prevotellaceae (metagenomic species pangenome msp_0470) (part 1 of 3)
Subsystem of Gut microbiome atlas model msp_0470, a genome-scale metabolic model of unclassified Prevotellaceae (metagenomic species pangenome msp_0470). It holds 533 reactions.

- H2O2 + 2 H+ + 2 Cytochrome c2+ -> 2 H2O + 2 Cytochrome c3+ in the cytosol. Ferrocytochrome-c:hydrogen-peroxide oxidoreductase (EC 1.11.1.5), no gene assigned.
- NADH + H+ + CoA-disulfide -> NAD + 2 CoA in the cytosol. CoA:NAD+ oxidoreductase (EC 1.8.1.14), no gene assigned.
- Phosphate + PPi -> H2O + Triphosphate in the cytosol. Triphosphate phosphohydrolase (EC 3.6.1.25, 3.6.1.1), no gene assigned.
- ADP + H+ + Triphosphate -> ATP + PPi in the cytosol. ATP:polyphosphate phosphotransferase (EC 2.7.4.1), no gene assigned.
- AMP + H+ + Triphosphate <-> ADP + PPi in the cytosol. adenylate kinase (Inorganic triphosphate) (EC 2.7.4.3), no gene assigned.
- H2O + Adenosine 3-5-bisphosphate -> Phosphate + AMP + H+ in the cytosol. Adenosine 3',5'-bisphosphate 3'(2')-phosphohydrolase (EC 3.1.3.7), no gene assigned.
- NH3 + S-Inosyl-L-homocysteine -> H2O + S-Adenosyl-homocysteine + H+ in the cytosol. S-Adenosyl-L-homocysteine aminohydrolase (EC 3.5.4.28), no gene assigned.
- 2 S-Adenosyl-L-methionine + UroporphyrinogenIII <-> 2 S-Adenosyl-homocysteine + 4 H+ + Sirohydrochlorin in the cytosol. uroporphyrinogen methyltransferase (EC 2.1.1.107), no gene assigned.
- Fe2+ + Sirohydrochlorin <-> 2 H+ + Siroheme in the cytosol. sirohydrochlorin ferrochelatase, no gene assigned.
- 54.613 H2O + 59.98 ATP + 0.001787 NAD + 4.5e-05 NADH + 0.000335 NADPH + 0.000112 NADP + 0.000168 CoA + 0.01128 NH3 + 0.000223 FAD + 0.000223 Pyridoxal phosphate + 0.000223 S-Adenosyl-L-methionine + 0.000279 Acetyl-CoA + 0.2557 L-Glutamate + 0.000223 Heme + 0.003008 Mn2+ + 0.5953 Glycine + 0.003008 Zn2+ + 0.4991 L-Alanine + 0.2091 GTP + 0.3334 L-Lysine + 0.2342 L-Aspartate + 0.000223 GSH + 0.00376 Sulfate + 0.2874 L-Arginine + 0.1298 CTP + 0.2557 L-Glutamine + 0.2097 L-Serine + 0.000223 TPP + 0.003008 Cu2+ + 0.1493 L-Methionine + 0.1401 UTP + 0.004512 Ca2+ + 0.05523 L-Tryptophan + 0.18 L-Phenylalanine + 0.134 L-Tyrosine + 3.1e-05 Malonyl-CoA + 9.8e-05 Succinyl-CoA + 0.08899 L-Cysteine + 0.000223 Tetrahydrofolate + 0.004512 Cl- + 0.4378 L-Leucine + 0.02481 dATP + 0.03327 Putrescine + 0.0921 L-Histidine + 0.000223 5-10-Methylenetetrahydrofolate + 0.2148 L-Proline + 0.2342 L-Asparagine + 0.003008 Co2+ + 0.4119 L-Valine + 0.2465 L-Threonine + 0.000223 10-Formyltetrahydrofolate + 0.000223 Chorismate + 0.000223 Riboflavin + 0.02561 dGTP + 0.007519 Mg + 0.006744 Spermidine + 0.2823 L-Isoleucine + 0.000223 5-Methyltetrahydrofolate + 0.02561 dCTP + 0.02481 TTP + 0.000223 Siroheme + 5.5e-05 Bactoprenyl diphosphate + 0.006767 Fe2+ + 0.006767 fe3 + 0.001345 two linked disacharide tripeptide murein units (uncrosslinked, middle of chain) + 0.000605 two disacharide linked murein units, tripeptide crosslinked tetrapeptide (A2pm->D-ala) (middle of chain) + 0.005381 two linked disacharide tetrapeptide murein units (uncrosslinked, middle of chain) + 0.005448 two disacharide linked murein units, tetrapeptide corsslinked tetrapeptide (A2pm->D-ala) (middle of chain) + 0.000673 three disacharide linked murein units (tetrapeptide crosslinked tetrapeptide (A2pm->D-ala) & tetrapeptide corsslinked tetrapeptide (A2pm->D-ala)) (middle of chain) -> 59.81 ADP + 58.8062 Phosphate + 0.7498 PPi + 59.81 H+ + Biomass in the cytosol. Biomass_Bacteria, no gene assigned.
- H2O + Acetamide -> NH3 + Acetate in the cytosol. Acetamide amidohydrolase (EC 3.5.1.4), no gene assigned.
- Selenocysteine + O-Acetylhomoserine <-> Acetate + H+ + Selenocystathionine in the cytosol. O-Acetylhomoserine succinate-lyase (adding cysteine) (EC 2.5.1.48), no gene assigned.
- ATP + Acetate + H+ + Citrate (pro-3S)-lyase (thiol form) <-> PPi + AMP + Citrate (pro-3S)-lyase (acetyl form) in the cytosol. Acetate:citrate-(pro-3S)-lyase(thiol-form) ligase (AMP-forming) (EC 6.2.1.22), no gene assigned.
- H2O + Selenocystathionine <-> NH3 + 2-Oxobutyrate + Selenocysteine in the cytosol. Selenocystathionine Lysteine-lyase (deaminating) (EC 4.4.1.1), no gene assigned.
- 2-Oxobutyrate + 2-Hydroxyethyl-ThPP -> TPP + 2-Aceto-2-hydroxybutanoate in the cytosol. (S)-2-Aceto-2-hydroxybutanoate pyruvate-lyase (carboxylating) (EC 2.2.1.6), no gene assigned.
- TPP + ALCTT <-> Pyruvate + 2-Hydroxyethyl-ThPP in the cytosol. 2-Acetolactate pyruvate-lyase (carboxylating) (EC 2.2.1.6), no gene assigned.
- H2O + Cystathionine <-> NH3 + Pyruvate + Homocysteine in the cytosol. Cystathionine L-homocysteine-lyase (deaminating) (EC 4.4.1.8), no gene assigned.
- NADH + Pyruvate + H+ + L-Norvaline -> H2O + NAD + (2S)-2-{[1-(R)-Carboxyethyl]amino}pentanoate in the cytosol. (2S)-2-{[1-(R)-carboxyethyl]amino}pentanoate dehydrogenase (NAD+, (EC 1.5.1.28), no gene assigned.
- CoA + Pyruvate + Oxidizedferredoxin -> CO2 + Acetyl-CoA + H+ + Reducedferredoxin in the cytosol. rxn05938 (EC 1.2.7.1), no gene assigned.
- Acetyl-CoA + Maltose -> CoA + Acetyl-maltose in the cytosol. Acetyl-CoA:maltose O-acetyltransferase (EC 2.3.1.79), no gene assigned.
- Acetyl-CoA + Bekanamycin -> CoA + H+ + N6'-Acetylkanamycin-B in the cytosol. Acetyl-CoA:kanamycin-B N6'-acetyltransferase (EC 2.3.1.82), no gene assigned.
- CoA + 2-Oxoglutarate + H+ + dTDP-4-acetamido-4,6-dideoxy-D-glucose <-> Acetyl-CoA + L-Glutamate + dTDP-4-oxo-6-deoxy-D-glucose in the cytosol. dTDP-4-acetamido-4,6-dideoxy-D-glucose:2-oxoglutarate (EC 2.6.1.33), no gene assigned.
- Acetyl-CoA + Chloramphenicol -> CoA + Chloramphenicol 3-acetate in the cytosol. Acetyl-CoA:chloramphenicol O3-acetyltransferase (EC 2.3.1.28), no gene assigned.
- Acetyl-CoA + beta-D-Galactoside -> CoA + 6-Acetyl-beta-D-galactoside in the cytosol. Acyl-CoA:beta-D-galactoside 6-acetyltransferase (EC 2.3.1.18), no gene assigned.
- Acetyl-CoA + 2-Deoxystreptamine antibiotic -> CoA + N3'-Acetyl-2-deoxystreptamine antibiotic in the cytosol. Acetyl-CoA:2-deoxystreptamine-antibiotic N3'-acetyltransferase (EC 2.3.1.81), no gene assigned.
- Acetyl-CoA + Carboxybiotin-carboxyl-carrier protein -> Malonyl-CoA + Holo-[carboxylase] in the cytosol. Acetyl-CoA:carbon-dioxide ligase (ADP-forming) (EC 6.4.1.2), no gene assigned.
- ATP + H2CO3 + Holo-[carboxylase] <-> ADP + Phosphate + H+ + Carboxybiotin-carboxyl-carrier protein in the cytosol. biotin-carboxyl-carrier-protein:carbon-dioxide ligase (ADP-forming) (EC 6.3.4.14), no gene assigned.
- Acetyl-CoA + Heparan sulfate alpha-D-glucosaminide <-> CoA + Heparan sulfate N-acetyl-alpha-D-glucosaminide in the cytosol. Acetyl-CoA:heparan-alpha-D-glucosaminide N-acetyltransferase (EC 2.3.1.78), no gene assigned.
- Acetyl-CoA + D-Glucose -> CoA + 6-Acetyl-D-glucose in the cytosol. D-glucose O-acetyltransferase (EC 2.3.1.79), no gene assigned.
- Acetyl-CoA + Spermidine -> CoA + H+ + N8-Acetylspermidine in the cytosol. Spermidine acetyltransferase (N8) (EC 2.3.1.57), no gene assigned.
- 2 Acetyl-CoA + Spermine -> 2 CoA + 2 H+ + N1,N12-Diacetylspermine in the cytosol. Spermidine acetyltransferase (spermine) (EC 2.3.1.57), no gene assigned.
- Acetyl-CoA + Phosphinothricin <-> CoA + N-Acetylphinothricin in the cytosol. acetyl-CoA:phosphinothricin N-acetyltransferase (EC 2.3.1.183), no gene assigned.
- ATP + L-Glutamate + 10-Formyltetrahydrofolate -> ADP + Phosphate + H+ + 10-Formyl-THF-L-glutamate in the cytosol. 10-Formyltetrahydrofolate:L-glutamate ligase (ADP-forming) (EC 6.3.2.12, 6.3.2.17), no gene assigned.
- ATP + L-Glutamate + 10-Formyl-THF-L-glutamate -> ADP + Phosphate + H+ + 10-Formyl-THF-polyglutamate in the cytosol. 10-Formyltetrahydrofolyl L-glutamate:L-glutamate gamma-ligase (EC 6.3.2.17), no gene assigned.
- 2-Oxoglutarate + 4-Hydroxy-L-glutamate <-> L-Glutamate + 4-Hydroxy-2-oxoglutarate in the cytosol. 4-Hydroxy-L-glutamate:2-oxoglutarate aminotransferase (EC 2.6.1.23, 2.6.1.1), no gene assigned.
- 2 L-Glutamate + Oxidizedferredoxin <-> 2-Oxoglutarate + L-Glutamine + 2 H+ + Reducedferredoxin in the cytosol. L-Glutamate:ferredoxin oxidoreductase (transaminating) (EC 1.4.7.1), no gene assigned.
- NADPH + CO2 + 2-Oxoglutarate -> NADP + 2 H+ + Oxalosuccinate in the cytosol. Oxalosuccinate:NADP+ oxidoreductase (decarboxylating) (EC 1.1.1.42), no gene assigned.
- CO2 + H+ + Succinyl-CoA + Reducedferredoxin <-> CoA + 2-Oxoglutarate + Oxidizedferredoxin in the cytosol. 2-oxoglutarate synthase (rev) (EC 1.2.7.3), no gene assigned.
- NADH + 2-Oxoglutarate + H+ -> NAD + 2-Hydroxyglutarate in the cytosol. rxn11732 (EC 1.1.1.95), no gene assigned.
- 2 Oxidizedferredoxin + H2 -> 2 H+ + 2 Reducedferredoxin in the cytosol. Reduced ferredoxin:H+ oxidoreductase (EC 1.12.7.2), no gene assigned.
- NADP + H+ + Reducedferredoxin <-> NADPH + Oxidizedferredoxin in the cytosol. Ferredoxin:NADP+ oxidoreductase (EC 1.18.1.2), no gene assigned.
- CoA + 2-Oxobutyrate + Oxidizedferredoxin <-> CO2 + H+ + Propionyl-CoA + Reducedferredoxin in the cytosol. 2-oxobutanoate:ferredoxin 2-oxidoreductase (CoA-propionylating) (EC 1.2.7.1, 1.2.7.2), no gene assigned.
- CO2 + H+ + S-2-(Indol-3-yl)acetyl-CoA + Reducedferredoxin -> CoA + Indolepyruvate + Oxidizedferredoxin in the cytosol. 3-(indol-3-yl)pyruvate:ferredoxin oxidoreductase (EC 1.2.7.8), no gene assigned.
- dTDP-4-oxo-6-deoxy-D-glucose <-> dTDP-3-oxo-6-deoxy-D-glucose in the cytosol. rxn04286, no gene assigned.
- CoA + Pyruvate + FMN + H+ -> CO2 + Acetyl-CoA + FMNH2 in the cytosol. PDH2 (EC 1.2.7.1), no gene assigned.
- 5-10-Methylenetetrahydrofolate + dUMP + FMNH2 <-> FMN + Tetrahydrofolate + dTMP in the cytosol. TMDSf (EC 2.1.1.45), no gene assigned.
- NAD + Tetrahydrofolate -> NADH + 3 H+ + Folate in the cytosol. 5,6,7,8-Tetrahydrofolate:NAD+ oxidoreductase (EC 1.5.1.3), no gene assigned.
- NADP + Tetrahydrofolate -> NADPH + 3 H+ + Folate in the cytosol. 5,6,7,8-Tetrahydrofolate:NADP+ oxidoreductase (EC 1.5.1.3), no gene assigned.
- Tetrahydrofolate + S-aminomethyldihydrolipoamide <-> NH3 + 5-10-Methylenetetrahydrofolate + Dihydrolipoamide in the cytosol. glycine-cleavage system (lipoamide) irreversible, mitochondrial (EC 2.1.2.10), no gene assigned.
- 5-10-Methylenetetrahydrofolate + FADH2 <-> FAD + 5-Methyltetrahydrofolate in the cytosol. 5-Methyltetrahyfrofolate:(acceptor) oxidoreductase (EC 1.5.1.20, 1.7.99.5), no gene assigned.
- NAD + Dihydrolipoamide <-> NADH + H+ + Lipoamide in the cytosol. Dihydrolipoamide:NAD+ oxidoreductase (EC 1.8.1.4), no gene assigned.
- Glycine + H+ + Lipoamide <-> CO2 + S-aminomethyldihydrolipoamide in the cytosol. glycine-cleavage complex (lipoamide), mitochondrial (EC 1.4.4.2), no gene assigned.
- Pyruvate + dCTP <-> Phosphoenolpyruvate + dCDP in the cytosol. rxn90004 (EC 2.7.1.40), no gene assigned.
- Phosphoenolpyruvate + CDP -> Pyruvate + CTP in the cytosol. CTP:pyruvate O2-phosphotransferase (EC 2.7.1.40), no gene assigned.
- Pyruvate + TTP <-> Phosphoenolpyruvate + dTDP in the cytosol. rxn90005 (EC 2.7.1.40), no gene assigned.
- UDP + Phosphoenolpyruvate -> Pyruvate + UTP in the cytosol. UTP:pyruvate O2-phosphotransferase (EC 2.7.1.40), no gene assigned.
- UTP + D-fructose-6-phosphate -> UDP + D-fructose-1,6-bisphosphate in the cytosol. UTP:D-fructose-6-phosphate 1-phosphotransferase (EC 2.7.1.11), no gene assigned.
- UTP + Sedoheptulose7-phosphate -> UDP + Sedoheptulose 1,7-bisphosphate in the cytosol. UTP:Sedoheptulose 7-phosphate 1-phosphotransferase (EC 2.7.1.11), no gene assigned.
- Phosphoenolpyruvate + IDP -> Pyruvate + ITP in the cytosol. ITP:pyruvate O2-phosphotransferase (EC 2.7.1.40), no gene assigned.
- ITP + D-fructose-6-phosphate -> IDP + D-fructose-1,6-bisphosphate in the cytosol. ITP:D-fructose-6-phosphate 1-phosphotransferase (EC 2.7.1.11), no gene assigned.
- AMP + ITP <-> ADP + IDP in the cytosol. adentylate kinase (ITP) (EC 2.7.4.3), no gene assigned.
- ITP + Sedoheptulose7-phosphate -> IDP + Sedoheptulose 1,7-bisphosphate in the cytosol. ITP:Sedoheptulose 7-phosphate 1-phosphotransferase (EC 2.7.1.11), no gene assigned.
- CTP + D-fructose-6-phosphate -> CDP + D-fructose-1,6-bisphosphate in the cytosol. CTP:D-fructose-6-phosphate 1-phosphotransferase (EC 2.7.1.11), no gene assigned.
- CTP + Sedoheptulose7-phosphate -> CDP + Sedoheptulose 1,7-bisphosphate in the cytosol. CTP:Sedoheptulose 7-phosphate 1-phosphotransferase (EC 2.7.1.11), no gene assigned.
- CTP + 1,2-didodecanoyl-sn-glycerol 3-phosphate <-> PPi + CDP-1,2-didodecanoylglycerol in the cytosol. CDP-diacylglycerol synthetase (n-C12:0) (EC 2.7.7.41), no gene assigned.
- Glycerol-3-phosphate + CDP-1,2-didodecanoylglycerol <-> CMP + Phosphatidylglycerophosphate didodecanoyl in the cytosol. Phosphatidylglycerol synthase (n-C12:0) (EC 2.7.8.5), no gene assigned.
- H2O + Phosphatidylglycerophosphate didodecanoyl -> Phosphate + H+ + Phosphatidylglycerol didodecanoyl in the cytosol. phosphatidylglycerol phosphate phosphatase (n-C14:0) (EC 3.1.3.27), no gene assigned.
- L-Serine + CDP-1,2-didodecanoylglycerol -> CMP + H+ + phosphatidylserine didodecanoyl in the cytosol. Phosphatidylserine syntase (n-C12:0) (EC 2.7.8.8), no gene assigned.
- 2 H+ + phosphatidylserine didodecanoyl <-> CO2 + phosphatidylethanolamine didodecanoyl in the cytosol. Phosphatidylserine decarboxylase (n-C12:0) (EC 4.1.1.65), no gene assigned.
- CTP + 1,2-ditetradecanoyl-sn-glycerol 3-phosphate <-> PPi + CDP-1,2-ditetradecanoylglycerol in the cytosol. CDP-diacylglycerol synthetase (n-C14:0) (EC 2.7.7.41), no gene assigned.
- Glycerol-3-phosphate + CDP-1,2-ditetradecanoylglycerol <-> CMP + Phosphatidylglycerophosphate ditetradecanoyl in the cytosol. Phosphatidylglycerol synthase (n-C14:0) (EC 2.7.8.5), no gene assigned.
- H2O + Phosphatidylglycerophosphate ditetradecanoyl -> Phosphate + H+ + Phosphatidylglycerol ditetradecanoyl in the cytosol. phosphatidylglycerol phosphate phosphatase (n-C14:0) (EC 3.1.3.27), no gene assigned.
- L-Serine + CDP-1,2-ditetradecanoylglycerol -> CMP + H+ + phosphatidylserine ditetradecanoyl in the cytosol. Phosphatidylserine syntase (n-C14:0) (EC 2.7.8.8), no gene assigned.
- 2 H+ + phosphatidylserine ditetradecanoyl <-> CO2 + phosphatidylethanolamine ditetradecanoyl in the cytosol. Phosphatidylserine decarboxylase (n-C14:0) (EC 4.1.1.65), no gene assigned.
- CTP + 1,2-ditetradec-7-enoyl-sn-glycerol 3-phosphate <-> PPi + CDP-1,2-ditetradec-7-enoylglycerol in the cytosol. CDP-diacylglycerol synthetase (n-C14:1) (EC 2.7.7.41), no gene assigned.
- Glycerol-3-phosphate + CDP-1,2-ditetradec-7-enoylglycerol <-> CMP + Phosphatidylglycerophosphate ditetradec-7-enoyl in the cytosol. Phosphatidylglycerol synthase (n-C14:1) (EC 2.7.8.5), no gene assigned.
- H2O + Phosphatidylglycerophosphate ditetradec-7-enoyl -> Phosphate + H+ + Phosphatidylglycerol ditetradec-7-enoyl in the cytosol. phosphatidylglycerol phosphate phosphatase (n-C14:1) (EC 3.1.3.27), no gene assigned.
- L-Serine + CDP-1,2-ditetradec-7-enoylglycerol -> CMP + H+ + phosphatidylserine ditetradec-7-enoyl in the cytosol. Phosphatidylserine syntase (n-C14:1) (EC 2.7.8.8), no gene assigned.
- 2 H+ + phosphatidylserine ditetradec-7-enoyl <-> CO2 + phosphatidylethanolamine ditetradec-7-enoyl in the cytosol. Phosphatidylserine decarboxylase (n-C14:1) (EC 4.1.1.65), no gene assigned.
- CTP + 1,2-dihexadecanoyl-sn-glycerol 3-phosphate <-> PPi + CDP-1,2-dihexadecanoylglycerol in the cytosol. CDP-diacylglycerol synthetase (n-C16:0) (EC 2.7.7.41), no gene assigned.
- Glycerol-3-phosphate + CDP-1,2-dihexadecanoylglycerol -> CMP + Phosphatidylglycerophosphate dihexadecanoyl in the cytosol. Phosphatidylglycerol synthase (n-C16:0) (EC 2.7.8.5), no gene assigned.
- H2O + Phosphatidylglycerophosphate dihexadecanoyl -> Phosphate + H+ + Phosphatidylglycerol dihexadecanoyl in the cytosol. phosphatidylglycerol phosphate phosphatase (n-C16:0) (EC 3.1.3.27), no gene assigned.
- L-Serine + CDP-1,2-dihexadecanoylglycerol -> CMP + H+ + phosphatidylserine dihexadecanoyl in the cytosol. Phosphatidylserine syntase (n-C16:0) (EC 2.7.8.8), no gene assigned.
- 2 H+ + phosphatidylserine dihexadecanoyl <-> CO2 + phosphatidylethanolamine dihexadecanoyl in the cytosol. Phosphatidylserine decarboxylase (n-C16:0) (EC 4.1.1.65), no gene assigned.
- CTP + 1,2-dihexadec-9-enoyl-sn-glycerol 3-phosphate <-> PPi + CDP-1,2-dihexadec-9-enoylglycerol in the cytosol. CDP-diacylglycerol synthetase (n-C16:1) (EC 2.7.7.41), no gene assigned.
- Glycerol-3-phosphate + CDP-1,2-dihexadec-9-enoylglycerol <-> CMP + Phosphatidylglycerophosphate dihexadec-9-enoyl in the cytosol. Phosphatidylglycerol synthase (n-C16:1) (EC 2.7.8.5), no gene assigned.
- H2O + Phosphatidylglycerophosphate dihexadec-9-enoyl -> Phosphate + H+ + Phosphatidylglycerol dihexadec-9-enoyl in the cytosol. phosphatidylglycerol phosphate phosphatase (n-C16:1) (EC 3.1.3.27), no gene assigned.
- L-Serine + CDP-1,2-dihexadec-9-enoylglycerol -> CMP + H+ + phosphatidylserine dihexadec-9-enoyl in the cytosol. Phosphatidylserine syntase (n-C16:1) (EC 2.7.8.8), no gene assigned.
- 2 H+ + phosphatidylserine dihexadec-9-enoyl <-> CO2 + phosphatidylethanolamine dihexadec-9enoyl in the cytosol. Phosphatidylserine decarboxylase (n-C16:1) (EC 4.1.1.65), no gene assigned.
- CTP + 1,2-dioctadecanoyl-sn-glycerol 3-phosphate <-> PPi + CDP-1,2-dioctadecanoylglycerol in the cytosol. CDP-diacylglycerol synthetase (n-C18:0) (EC 2.7.7.41), no gene assigned.
- Glycerol-3-phosphate + CDP-1,2-dioctadecanoylglycerol <-> CMP + Phosphatidylglycerophosphate dioctadecanoyl in the cytosol. Phosphatidylglycerol synthase (n-C18:0) (EC 2.7.8.5), no gene assigned.
- H2O + Phosphatidylglycerophosphate dioctadecanoyl -> Phosphate + H+ + Phosphatidylglycerol dioctadecanoyl in the cytosol. phosphatidylglycerol phosphate phosphatase (n-C18:0) (EC 3.1.3.27), no gene assigned.
- L-Serine + CDP-1,2-dioctadecanoylglycerol -> CMP + H+ + phosphatidylserine dioctadecanoyl in the cytosol. Phosphatidylserine syntase (n-C18:0) (EC 2.7.8.8), no gene assigned.
- 2 H+ + phosphatidylserine dioctadecanoyl <-> CO2 + phosphatidylethanolamine dioctadecanoyl in the cytosol. Phosphatidylserine decarboxylase (n-C18:0) (EC 4.1.1.65), no gene assigned.
- CTP + 1,2-dioctadec-11-enoyl-sn-glycerol 3-phosphate <-> PPi + CDP-1,2-dioctadec-11-enoylglycerol in the cytosol. CDP-diacylglycerol synthetase (n-C18:1) (EC 2.7.7.41), no gene assigned.
- Glycerol-3-phosphate + CDP-1,2-dioctadec-11-enoylglycerol <-> CMP + Phosphatidylglycerophosphate dioctadec-11-enoyl in the cytosol. Phosphatidylglycerol synthase (n-C18:1) (EC 2.7.8.5), no gene assigned.
- H2O + Phosphatidylglycerophosphate dioctadec-11-enoyl -> Phosphate + H+ + Phosphatidylglycerol dioctadec-11-enoyl in the cytosol. phosphatidylglycerol phosphate phosphatase (n-C18:1) (EC 3.1.3.27), no gene assigned.
- L-Serine + CDP-1,2-dioctadec-11-enoylglycerol -> CMP + H+ + phosphatidylserine dioctadec-11-enoyl in the cytosol. Phosphatidylserine syntase (n-C18:1) (EC 2.7.8.8), no gene assigned.
- 2 H+ + phosphatidylserine dioctadec-11-enoyl <-> CO2 + phosphatidylethanolamine dioctadec-11-enoyl in the cytosol. Phosphatidylserine decarboxylase (n-C18:1) (EC 4.1.1.65), no gene assigned.
- CTP + flavodoxin (reduced) <-> H2O + dCTP + flavodoxin (oxidized) in the cytosol. ribonucleoside-triphosphate reductase (CTP) (flavodoxin), no gene assigned.
- NADPH + H+ + flavodoxin (oxidized) <-> NADP + flavodoxin (reduced) in the cytosol. flavodoxin reductase (NADPH) (EC 1.18.1.2), no gene assigned.
- ATP + flavodoxin (reduced) <-> H2O + dATP + flavodoxin (oxidized) in the cytosol. ribonucleoside-triphosphate reductase (ATP) (flavodoxin), no gene assigned.
- H+ + dATP + 3-Phosphoglycerate <-> dADP + 1,3-Bisphospho-D-glycerate in the cytosol. rxn90003 (EC 2.7.2.3), no gene assigned.
- H+ + 3-Phosphoglycerate + dGTP <-> 1,3-Bisphospho-D-glycerate + dGDP in the cytosol. rxn90002 (EC 2.7.2.3), no gene assigned.
- CTP + Mevalonic acid -> CDP + 5-phosphomevalonate in the cytosol. mevalonate kinase (ctp) (EC 2.7.1.36), no gene assigned.
- CTP + L-Cysteine + 4-phosphopantothenate -> Phosphate + H+ + CDP + (R)-4'-Phosphopantothenoyl-L-cysteine in the cytosol. phosphopantothenate-cysteine ligase (EC 6.3.2.5), no gene assigned.
- CTP + 1,2-diisoheptadecanoyl-sn-glycerol 3-phosphate <-> PPi + CDP-1,2-diisoheptadecanoylglycerol in the cytosol. isoheptadecanoyl-phosphatidate cytidylyltransferase (EC 2.7.7.41), no gene assigned.
- L-Serine + CDP-1,2-diisoheptadecanoylglycerol -> CMP + H+ + Diisoheptadecanoylphosphatidylserine in the cytosol. isoheptadecanoyl-CDPdiacylglycerol-serine O-phosphatidyltransferase (EC 2.7.8.8), no gene assigned.
- Glycerol-3-phosphate + CDP-1,2-diisoheptadecanoylglycerol -> CMP + Diisoheptadecanoylphosphatidylglycerophosphate in the cytosol. isoheptadecanoyl-CDPdiacylglycerol:sn-glycerol-3-phosphate 3-phosphatidyltransferase (EC 2.7.8.5), no gene assigned.
- H2O + Diisoheptadecanoylphosphatidylglycerophosphate -> Phosphate + H+ + Diisoheptadecanoylphosphatidylglycerol in the cytosol. isoheptadecanoyl-Phosphatidylglycerophosphate phosphohydrolase (EC 3.1.3.27), no gene assigned.
- CTP + 1,2-dianteisoheptadecanoyl-sn-glycerol 3-phosphate <-> PPi + CDP-1,2-dianteisoheptadecanoylglycerol in the cytosol. anteisoheptadecanoyl-phosphatidate cytidylyltransferase (EC 2.7.7.41), no gene assigned.
- L-Serine + CDP-1,2-dianteisoheptadecanoylglycerol -> CMP + H+ + Dianteisoheptadecanoylphosphatidylserine in the cytosol. anteisoheptadecanoyl-CDPdiacylglycerol-serine O-phosphatidyltransferase (EC 2.7.8.8), no gene assigned.
- Glycerol-3-phosphate + CDP-1,2-dianteisoheptadecanoylglycerol -> CMP + Dianteisoheptadecanoylphosphatidylglycerophosphate in the cytosol. anteisoheptadecanoyl-CDPdiacylglycerol:sn-glycerol-3-phosphate 3-phosphatidyltransferase (EC 2.7.8.5), no gene assigned.
- H2O + Dianteisoheptadecanoylphosphatidylglycerophosphate -> Phosphate + H+ + Dianteisoheptadecanoylphosphatidylglycerol in the cytosol. anteisoheptadecanoyl-Phosphatidylglycerophosphate phosphohydrolase (EC 3.1.3.27), no gene assigned.
- CTP + 1,2-diisotetradecanoyl-sn-glycerol 3-phosphate <-> PPi + CDP-1,2-diisotetradecanoylglycerol in the cytosol. isotetradecanoyl-phosphatidate cytidylyltransferase (EC 2.7.7.41), no gene assigned.
- L-Serine + CDP-1,2-diisotetradecanoylglycerol -> CMP + H+ + Diisotetradecanoylphosphatidylserine in the cytosol. isotetradecanoyl-CDPdiacylglycerol-serine O-phosphatidyltransferase (EC 2.7.8.8), no gene assigned.
- Glycerol-3-phosphate + CDP-1,2-diisotetradecanoylglycerol -> CMP + Diisotetradecanoylphosphatidylglycerophosphate in the cytosol. isotetradecanoyl-CDPdiacylglycerol:sn-glycerol-3-phosphate 3-phosphatidyltransferase (EC 2.7.8.5), no gene assigned.
- H2O + Diisotetradecanoylphosphatidylglycerophosphate -> Phosphate + H+ + Diisotetradecanoylphosphatidylglycerol in the cytosol. isotetradecanoyl-Phosphatidylglycerophosphate phosphohydrolase (EC 3.1.3.27), no gene assigned.
- CTP + 1,2-diisopentadecanoyl-sn-glycerol 3-phosphate <-> PPi + CDP-1,2-diisopentadecanoylglycerol in the cytosol. isopentadecanoyl-phosphatidate cytidylyltransferase (EC 2.7.7.41), no gene assigned.
- L-Serine + CDP-1,2-diisopentadecanoylglycerol -> CMP + H+ + Diisopentadecanoylphosphatidylserine in the cytosol. isopentadecanoyl-CDPdiacylglycerol-serine O-phosphatidyltransferase (EC 2.7.8.8), no gene assigned.
- Glycerol-3-phosphate + CDP-1,2-diisopentadecanoylglycerol -> CMP + Diisopentadecanoylphosphatidylglycerophosphate in the cytosol. isopentadecanoyl-CDPdiacylglycerol:sn-glycerol-3-phosphate 3-phosphatidyltransferase (EC 2.7.8.5), no gene assigned.
- H2O + Diisopentadecanoylphosphatidylglycerophosphate -> Phosphate + H+ + Diisopentadecanoylphosphatidylglycerol in the cytosol. isopentadecanoyl-Phosphatidylglycerophosphate phosphohydrolase (EC 3.1.3.27), no gene assigned.
- CTP + 1,2-dianteisopentadecanoyl-sn-glycerol 3-phosphate <-> PPi + CDP-1,2-dianteisopentadecanoylglycerol in the cytosol. anteisopentadecanoyl-phosphatidate cytidylyltransferase (EC 2.7.7.41), no gene assigned.
- L-Serine + CDP-1,2-dianteisopentadecanoylglycerol -> CMP + H+ + Dianteisopentadecanoylphosphatidylserine in the cytosol. anteisopentadecanoyl-CDPdiacylglycerol-serine O-phosphatidyltransferase (EC 2.7.8.8), no gene assigned.
- Glycerol-3-phosphate + CDP-1,2-dianteisopentadecanoylglycerol -> CMP + Dianteisopentadecanoylphosphatidylglycerophosphate in the cytosol. anteisopentadecanoyl-CDPdiacylglycerol:sn-glycerol-3-phosphate 3-phosphatidyltransferase (EC 2.7.8.5), no gene assigned.
- H2O + Dianteisopentadecanoylphosphatidylglycerophosphate -> Phosphate + H+ + Dianteisopentadecanoylphosphatidylglycerol in the cytosol. anteisopentadecanoyl-Phosphatidylglycerophosphate phosphohydrolase (EC 3.1.3.27), no gene assigned.
- CTP + 1,2-diisohexadecanoyl-sn-glycerol 3-phosphate <-> PPi + CDP-1,2-diisohexadecanoylglycerol in the cytosol. isohexadecanoyl-phosphatidate cytidylyltransferase (EC 2.7.7.41), no gene assigned.
- L-Serine + CDP-1,2-diisohexadecanoylglycerol -> CMP + H+ + Diisohexadecanoylphosphatidylserine in the cytosol. isohexadecanoyl-CDPdiacylglycerol-serine O-phosphatidyltransferase (EC 2.7.8.8), no gene assigned.
- Glycerol-3-phosphate + CDP-1,2-diisohexadecanoylglycerol -> CMP + Diisohexadecanoylphosphatidylglycerophosphate in the cytosol. isohexadecanoyl-CDPdiacylglycerol:sn-glycerol-3-phosphate 3-phosphatidyltransferase (EC 2.7.8.5), no gene assigned.
- H2O + Diisohexadecanoylphosphatidylglycerophosphate -> Phosphate + H+ + Diisohexadecanoylphosphatidylglycerol in the cytosol. isohexadecanoyl-Phosphatidylglycerophosphate phosphohydrolase (EC 3.1.3.27), no gene assigned.
- TPP + D-Xylulose5-phosphate <-> Glyceraldehyde3-phosphate + 2-(1,2-Dihydroxyethyl)-TPP in the cytosol. D-xylulose-5-phosphate:thiamin diphosphate (EC 2.2.1.1, 2.2.1.3), no gene assigned.
- TPP + Sedoheptulose7-phosphate <-> ribose-5-phosphate + 2-(1,2-Dihydroxyethyl)-TPP in the cytosol. D-Sedoheptulose-7-phosphate:thiamin diphosphate (EC 2.2.1.1), no gene assigned.
- 2 H2O + TPP -> 2 Phosphate + 2 H+ + Thiamin in the cytosol. thiamin diphosphatase, extracellular (EC 3.1.3.2), no gene assigned.
- CoA + 2-Amino-acetoacetate -> Acetyl-CoA + Glycine in the cytosol. Acetyl-CoA:glycine C-acetyltransferase (EC 2.3.1.29), no gene assigned.
- H2O + Glycodeoxycholate <-> Glycine + Deoxycholate in the cytosol. Glycodeoxycholate amidohydrolase (EC 3.5.1.24), no gene assigned.
- Glycine + H+ + L-Cysteine + D-Xylulose5-phosphate + O-Acetyl-L-homoserine -> 3 H2O + CO2 + NH3 + Pyruvate + Acetate + GABA + 4-Methyl-5--2-phosphoethyl-thiazole in the cytosol. thiazole phosphate synthesis (xylulose 5-phosphate), yeast-specific, no gene assigned.
- H2O + Taurodeoxycholate <-> Taurine + Deoxycholate in the cytosol. Taurodeoxycholate amidohydrolase (EC 3.5.1.24), no gene assigned.
- ATP + D-Fructose -> ADP + D-fructose-6-phosphate in the cytosol. ATP:D-fructose 6-phosphotransferase (EC 2.7.1.1, 2.7.1.4), no gene assigned.
- PPi + D-fructose-6-phosphate -> Phosphate + H+ + D-fructose-1,6-bisphosphate in the cytosol. Pyrophosphate:D-fructose-6-phosphate 1-phosphotransferase (EC 2.7.1.90), no gene assigned.
- D-glucose-6-phosphate <-> D-fructose-6-phosphate in the cytosol. D-Glucose-6-phosphate ketol-isomerase (EC 5.3.1.9), no gene assigned.
- D-mannose-6-phosphate <-> D-fructose-6-phosphate in the cytosol. D-Mannose-6-phosphate ketol-isomerase (EC 5.3.1.8), no gene assigned.
- NADP + trans-1,2-Dihydrobenzene-1,2-diol -> NADPH + H+ + Catechol in the cytosol. trans-1,2-dihydrobenzene-1,2-diol:NADP+ oxidoreductase (EC 1.3.1.20), no gene assigned.
- NAD + 1,2-Dihydroxycyclohexa-3,5-diene-1-carboxylate -> NADH + CO2 + Catechol in the cytosol. 1,6-dihydroxycyclohexa-2,4-diene-1-carboxylate:NAD+ oxidoreductase (EC 1.3.1.25), no gene assigned.
- Inositol 1-phosphate <-> D-glucose-6-phosphate in the cytosol. 1L-myo-Inositol-1-phosphate lyase (isomerizing) (EC 5.5.1.4), no gene assigned.
- H2O + Glycerophosphodiester -> Alcohol + Glycerol-3-phosphate in the cytosol. Glycerophosphodiester glycerophosphohydrolase (EC 3.1.4.46), no gene assigned.
- H2O + Alcohol + R-S-S-R -> 2 RSH + ROOH in the cytosol. thiol-containing-reductant:hydroperoxide oxidoreductase (EC 1.11.1.15), no gene assigned.
- 2 RSH + ROOH <-> H2O + ROH + R-S-S-R in the cytosol. thiol-containing-reductant:hydroperoxide oxidoreductase (EC 1.11.1.15), no gene assigned.
- Glycerol-3-phosphate + 0.1 Palmitoyl-CoA + 0.03 strcoa + 0.03 Myristoyl-CoA + 0.07 fa11coa + 0.17 fa12coa + 0.01 fa1coa + 0.2 fa3coa + 0.34 fa4coa + 0.05 fa6coa <-> CoA + 0.01 1ag3p_BS in the cytosol. G3POA_BS (EC 2.3.1.15), no gene assigned.
- Glycerol-3-phosphate + 0.1 Palmitoyl-CoA + 0.03 strcoa + 0.03 Myristoyl-CoA + 0.07 Iso-C17:0 CoA + 0.17 Anteiso-C17:0 CoA + 0.01 Iso-C14:0 CoA + 0.2 Iso-C15:0 CoA + 0.34 Anteiso-C15:0 CoA + 0.05 Iso-C16:0 CoA <-> CoA + 0.01 1ag3p_BS in the cytosol. glycerol-3-phosphate O-acyltransferase (EC 2.3.1.15), no gene assigned.
- Glycerol-3-phosphate + Dodecanoyl-ACP -> ACP + 1-dodecanoyl-sn-glycerol 3-phosphate in the cytosol. glycerol-3-phosphate acyltransferase (C12:0) (EC 2.3.1.15), no gene assigned.
- Tetradecenoyl-ACP + 1-tetradec-7-enoyl-sn-glycerol 3-phosphate <-> ACP + 1,2-ditetradec-7-enoyl-sn-glycerol 3-phosphate in the cytosol. 1-tetradec-7-enoyl-sn-glycerol 3-phosphate O-acyltransferase (n-C14:1) (EC 2.3.1.51), no gene assigned.
- Octadecenoyl-ACP + 1-octadec-11-enoyl-sn-glycerol 3-phosphate <-> ACP + 1,2-dioctadec-11-enoyl-sn-glycerol 3-phosphate in the cytosol. 1-octadec-7-enoyl-sn-glycerol 3-phosphate O-acyltransferase (n-C18:1) (EC 2.3.1.51), no gene assigned.
- Glycerol-3-phosphate + Tetradecenoyl-ACP <-> ACP + 1-tetradec-7-enoyl-sn-glycerol 3-phosphate in the cytosol. glycerol-3-phosphate acyltransferase (C14:1) (EC 2.3.1.15), no gene assigned.
- Glycerol-3-phosphate + Octadecenoyl-ACP <-> ACP + 1-octadec-11-enoyl-sn-glycerol 3-phosphate in the cytosol. glycerol-3-phosphate acyltransferase (C18:1) (EC 2.3.1.15), no gene assigned.
- H2O + 1-octadec-11-enoyl-sn-glycerol 3-phosphate -> H+ + Glycerol-3-phosphate + octadecenoate in the cytosol. Lysophospholipase L1 (2-acylglycerophosphotidate, n-C18:1) (periplasm) (EC 3.1.1.5), no gene assigned.
- Glycerol-3-phosphate + Myristoyl-ACP -> ACP + 1-tetradecanoyl-sn-glycerol 3-phosphate in the cytosol. glycerol-3-phosphate acyltransferase (C14:0) (EC 2.3.1.15), no gene assigned.
- Myristoyl-ACP + 1-tetradecanoyl-sn-glycerol 3-phosphate -> ACP + 1,2-ditetradecanoyl-sn-glycerol 3-phosphate in the cytosol. 1-tetradecanoyl-sn-glycerol 3-phosphate O-acyltransferase (n-C14:0) (EC 2.3.1.51), no gene assigned.
- H2O + 1-tetradecanoyl-sn-glycerol 3-phosphate -> H+ + Glycerol-3-phosphate + Myristic acid in the cytosol. Lysophospholipase L1 (2-acylglycerophosphotidate, n-C14:0) (periplasm) (EC 3.1.1.5), no gene assigned.
- Glycerol-3-phosphate + Palmitoyl-ACP -> ACP + 1-hexadecanoyl-sn-glycerol 3-phosphate in the cytosol. glycerol-3-phosphate acyltransferase (C16:0) (EC 2.3.1.15), no gene assigned.
- Palmitoyl-ACP + 1-hexadecanoyl-sn-glycerol 3-phosphate -> ACP + 1,2-dihexadecanoyl-sn-glycerol 3-phosphate in the cytosol. 1-hexadecanoyl-sn-glycerol 3-phosphate O-acyltransferase (n-C16:0) (EC 2.3.1.51), no gene assigned.
- H2O + 1-hexadecanoyl-sn-glycerol 3-phosphate -> H+ + Glycerol-3-phosphate + Palmitate in the cytosol. Lysophospholipase L1 (2-acylglycerophosphotidate, n-C16:0) (periplasm) (EC 3.1.1.5), no gene assigned.
- Glycerol-3-phosphate + Hexadecenoyl-ACP -> ACP + 1-hexadec-9-enoyl-sn-glycerol 3-phosphate in the cytosol. glycerol-3-phosphate acyltransferase (C16:1) (EC 2.3.1.15), no gene assigned.
- Hexadecenoyl-ACP + 1-hexadec-9-enoyl-sn-glycerol 3-phosphate -> ACP + 1,2-dihexadec-9-enoyl-sn-glycerol 3-phosphate in the cytosol. 1-hexadec-7-enoyl-sn-glycerol 3-phosphate O-acyltransferase (n-C16:1) (EC 2.3.1.51), no gene assigned.
- H2O + 1-hexadec-9-enoyl-sn-glycerol 3-phosphate -> H+ + Glycerol-3-phosphate + hexadecenoate in the cytosol. Lysophospholipase L1 (2-acylglycerophosphotidate, n-C16:1) (periplasm) (EC 3.1.1.5), no gene assigned.
- Glycerol-3-phosphate + Octadecanoyl-ACP -> ACP + 1-octadecanoyl-sn-glycerol 3-phosphate in the cytosol. glycerol-3-phosphate acyltransferase (C18:0) (EC 2.3.1.15), no gene assigned.
- Octadecanoyl-ACP + 1-octadecanoyl-sn-glycerol 3-phosphate -> ACP + 1,2-dioctadecanoyl-sn-glycerol 3-phosphate in the cytosol. 1-octadecanoyl-sn-glycerol 3-phosphate O-acyltransferase (n-C18:0) (EC 2.3.1.51), no gene assigned.
- H2O + 1-octadecanoyl-sn-glycerol 3-phosphate -> H+ + Glycerol-3-phosphate + ocdca in the cytosol. Lysophospholipase L1 (2-acylglycerophosphotidate, n-C18:0) (periplasm) (EC 3.1.1.5), no gene assigned.
- Glycerol-3-phosphate + Palmitoyl-CoA -> CoA + 1-hexadecanoyl-sn-glycerol 3-phosphate in the cytosol. palmitoyl-glycerol-3-phosphate O-acyltransferase (EC 2.3.1.15), no gene assigned.
- Palmitoyl-CoA + 1-hexadecanoyl-sn-glycerol 3-phosphate -> CoA + 1,2-dihexadecanoyl-sn-glycerol 3-phosphate in the cytosol. palmitoyl-1-acylglycerol-3-phosphate O-acyltransferase (EC 2.3.1.51), no gene assigned.
- Glycerol-3-phosphate + Myristoyl-CoA -> CoA + 1-tetradecanoyl-sn-glycerol 3-phosphate in the cytosol. myristoyl-glycerol-3-phosphate O-acyltransferase (EC 2.3.1.15), no gene assigned.
- Myristoyl-CoA + 1-tetradecanoyl-sn-glycerol 3-phosphate -> CoA + 1,2-ditetradecanoyl-sn-glycerol 3-phosphate in the cytosol. myristoyl-1-acylglycerol-3-phosphate O-acyltransferase (EC 2.3.1.51), no gene assigned.
- Glycerol-3-phosphate + fa11coa -> CoA + 1-isoheptadecanoyl-sn-glycerol 3-phosphate in the cytosol. isoheptadecanoyl-glycerol-3-phosphate O-acyltransferase (EC 2.3.1.15), no gene assigned.